Organism: Nitrososphaera viennensis EN76. Proteins placed by automatic annotation (unreviewed entries).

Sub-pathway: pyruvate from D-glyceraldehyde 3-phosphate
Step 2 of 5: phosphoglycerate kinase (EC 2.7.2.3). Genes: pgk (NVIE_003520, A0A060HG26)
  (2R)-3-phosphoglycerate + ATP = (2R)-3-phospho-glyceroyl phosphate + ADP [RHEA:14801]
Step 4 of 5: phosphopyruvate hydratase (EC 4.2.1.11). Genes: eno (NVIE_011810, A0A060HIS3)
  (2R)-2-phosphoglycerate = phosphoenolpyruvate + H2O [RHEA:10164]

Not placed at a step:
Other members. Genes: tpiA (NVIE_014420, A0A060HJH7)

Pathway: glycolysis (carbohydrate degradation) in Nitrososphaera viennensis EN76.
